Menaquinone biosynthesis in Mangrovimonas spongiae

Class: Quinol/quinone metabolism. Proteins placed by automatic annotation (unreviewed entries).

Sub-pathway: menaquinol from 1,4-dihydroxy-2-naphthoate
Step 1 of 2: 1,4-dihydroxy-2-naphthoate polyprenyltransferase (EC 2.5.1.74). Genes: menA (EJA19_11510, A0A428JWV3)
  an all-trans-polyprenyl diphosphate + 1,4-dihydroxy-2-naphthoate + H(+) = a 2-demethylmenaquinol + CO2 + diphosphate [RHEA:26478]
Step 2 of 2: demethylmenaquinone methyltransferase (EC 2.1.1.163). Genes: ubiE (EJA19_03615, A0A428K6T4)
  a 2-demethylmenaquinol + S-adenosyl-L-methionine = a menaquinol + S-adenosyl-L-homocysteine + H(+) [RHEA:42640]

Not placed at a step:
Member: 2-succinyl-5-enolpyruvyl-6-hydroxy-3-cyclohexene-1-carboxylic-acid synthase (EC 2.2.1.9). Genes: menD (EJA19_11135, A0A3R9M6U5)
  isochorismate + 2-oxoglutarate + H(+) = 5-enolpyruvoyl-6-hydroxy-2-succinyl-cyclohex-3-ene-1-carboxylate + CO2 [RHEA:25593]
Member: 1,4-dihydroxy-2-naphthoyl-CoA synthase (EC 4.1.3.36). Genes: menB (EJA19_11515, A0A428JX40)
  2-succinylbenzoyl-CoA + H(+) = 1,4-dihydroxy-2-naphthoyl-CoA + H2O [RHEA:26562]
